Organism: Lysobacter arseniciresistens ZS79. Proteins placed by automatic annotation (unreviewed entries).

Sub-pathway: glycine from L-threonine
Step 1 of 2: L-threonine 3-dehydrogenase (EC 1.1.1.103). Genes: tdh (N799_11615, A0A0A0ESB2)
  L-threonine + NAD(+) = (2S)-2-amino-3-oxobutanoate + NADH + H(+) [RHEA:13161]
Step 2 of 2: glycine C-acetyltransferase (EC 2.3.1.29). Genes: kbl (N799_11610, A0A0A0ETD7)
  glycine + acetyl-CoA = (2S)-2-amino-3-oxobutanoate + CoA [RHEA:20736]

Pathway: L-threonine degradation via oxydo-reductase pathway (amino-acid degradation) in Lysobacter arseniciresistens ZS79.
